1-deoxy-D-xylulose 5-phosphate biosynthesis in Amphritea atlantica

Class: Metabolic intermediate biosynthesis. Proteins placed by automatic annotation (unreviewed entries).

Sub-pathway: 1-deoxy-D-xylulose 5-phosphate from D-glyceraldehyde 3-phosphate and pyruvate
Step 1 of 1: 1-deoxy-D-xylulose-5-phosphate synthase (EC 2.2.1.7). Genes: dxs (SAMN03080615_01081, A0A1H9EUP2)
  D-glyceraldehyde 3-phosphate + pyruvate + H(+) = 1-deoxy-D-xylulose 5-phosphate + CO2 [RHEA:12605]
